Glycerophospholipid metabolism in Streptosporangium roseum DSM 43021
Subsystem of EMBL GEMs Streptosporangium roseum DSM 43021, a genome-scale metabolic model of Streptosporangium roseum DSM 43021. It holds 96 reactions and 23 genes.
The model file names no subsystems; reactions are grouped by the subsystem or pathway that their identifiers have in BiGG, VMH, KEGG or MetaCyc, so a group may be only a fragment of its pathway.

1. Acyl-(acyl carrier protein):phosphate acyltransferase (C12:0) (ACPPAT120)
   Dodecanoyl-ACP (n-C12:0ACP) + H+ + Phosphate -> Acyl carrier protein + Dodecanoly-phosphate (n-C12:0)  (cytosol)
   Genes: WP_081453359.1

2. Acyl-phosphate:glycerol-3-phosphate acyltransferase (C12:0) (APG3PAT120)
   Dodecanoly-phosphate (n-C12:0) + Glycerol 3-phosphate -> 1-dodecanoyl-sn-glycerol 3-phosphate + H+ + Phosphate  (cytosol)
   Genes: WP_012890493.1

3. 1-tetradecanoyl-sn-glycerol 3-phosphate O-acyltransferase (n-C12:0) (AGPAT120), EC 2.3.1.51
   1-dodecanoyl-sn-glycerol 3-phosphate + Dodecanoyl-ACP (n-C12:0ACP) -> Acyl carrier protein + 1,2-didodecanoyl-sn-glycerol 3-phosphate  (cytosol)
   Genes: WP_012887310.1

4. CDP-diacylglycerol synthetase (n-C12:0) (DASYN120), EC 2.7.7.41
   CTP + H+ + 1,2-didodecanoyl-sn-glycerol 3-phosphate -> CDP-1,2-didodecanoylglycerol + Diphosphate  (cytosol)
   Genes: WP_012888849.1

5. Phosphatidylserine syntase (n-C12:0) (PSSA120), EC 2.7.8.8
   CDP-1,2-didodecanoylglycerol + L-Serine -> CMP + H+ + Phosphatidylserine (didodecanoyl, n-C12:0)  (cytosol)

6. Phosphatidylserine decarboxylase (n-C12:0) (PSD120), EC 4.1.1.65
   H+ + Phosphatidylserine (didodecanoyl, n-C12:0) -> CO2 + Phosphatidylethanolamine (didodecanoyl, n-C12:0)  (cytosol)

7. Acylphosphatase (C12:0) (APH120)
   Dodecanoly-phosphate (n-C12:0) + H2O -> Dodecanoate (n-C12:0) + 2 H+ + Phosphate  (cytosol)
   Genes: WP_012894378.1

8. 2-acyl-glycerophospho-glycerol acyltransferase (n-C12:0) (2AGPGAT120)
   2-Acyl-sn-glycero-3-phosphoglycerol (n-C12:0) + ATP + Dodecanoate (n-C12:0) -> AMP + Phosphatidylglycerol (didodecanoyl, n-C12:0) + Diphosphate  (cytosol)
   Genes: WP_012890866.1

9. Acyl-(acyl carrier protein):phosphate acyltransferase (C14:0) (ACPPAT140)
   H+ + Myristoyl-ACP (n-C14:0ACP) + Phosphate -> Acyl carrier protein + Tetradecanoyl-phosphate (n-C14:0)  (cytosol)
   Genes: WP_081453359.1

10. Acyl-phosphate:glycerol-3-phosphate acyltransferase (C14:0) (APG3PAT140)
   Glycerol 3-phosphate + Tetradecanoyl-phosphate (n-C14:0) -> 1-tetradecanoyl-sn-glycerol 3-phosphate + H+ + Phosphate  (cytosol)
   Genes: WP_012890493.1

11. 1-tetradecanoyl-sn-glycerol 3-phosphate O-acyltransferase (n-C14:0) (AGPAT140), EC 2.3.1.51
   1-tetradecanoyl-sn-glycerol 3-phosphate + Myristoyl-ACP (n-C14:0ACP) -> Acyl carrier protein + 1,2-ditetradecanoyl-sn-glycerol 3-phosphate  (cytosol)
   Genes: WP_012887310.1

12. CDP-diacylglycerol synthetase (n-C14:0) (DASYN140), EC 2.7.7.41
   CTP + H+ + 1,2-ditetradecanoyl-sn-glycerol 3-phosphate -> CDP-1,2-ditetradecanoylglycerol + Diphosphate  (cytosol)
   Genes: WP_012888849.1

13. Phosphatidylglycerol synthase (n-C14:0) (PGSA140)
   CDP-1,2-ditetradecanoylglycerol + Glycerol 3-phosphate -> CMP + H+ + Phosphatidylglycerophosphate (ditetradecanoyl, n-C14:0)  (cytosol)

14. Phosphatidylglycerol phosphate phosphatase (n-C14:0) (PGPP140)
   H2O + Phosphatidylglycerophosphate (ditetradecanoyl, n-C14:0) -> Phosphatidylglycerol (ditetradecanoyl, n-C14:0) + Phosphate  (cytosol)

15. Acylphosphatase (C14:0) (APH140)
   H2O + Tetradecanoyl-phosphate (n-C14:0) -> 2 H+ + Phosphate + Tetradecanoate (n-C14:0)  (cytosol)
   Genes: WP_012894378.1

16. 2-acyl-glycerophospho-ethanolamine acyltransferase (n-C14:0) (2AGPEAT140)
   2-Acyl-sn-glycero-3-phosphoethanolamine (n-C14:0) + ATP + Tetradecanoate (n-C14:0) -> AMP + Phosphatidylethanolamine (ditetradecanoyl, n-C14:0) + Diphosphate  (cytosol)
   Genes: WP_012890866.1

17. Acyl-(acyl carrier protein):phosphate acyltransferase (C14:1) (ACPPAT141)
   H+ + Phosphate + Cis-tetradec-7-enoyl-[acyl-carrier protein] (n-C14:1) -> Acyl carrier protein + Tetradecanoyl-phosphate (n-C14:1)  (cytosol)
   Genes: WP_081453359.1

18. Acyl-phosphate:glycerol-3-phosphate acyltransferase (C14:1) (APG3PAT141)
   Glycerol 3-phosphate + Tetradecanoyl-phosphate (n-C14:1) -> 1-tetradec-7-enoyl-sn-glycerol 3-phosphate + H+ + Phosphate  (cytosol)
   Genes: WP_012890493.1

19. 1-tetradec-7-enoyl-sn-glycerol 3-phosphate O-acyltransferase (n-C14:1) (AGPAT141), EC 2.3.1.51
   1-tetradec-7-enoyl-sn-glycerol 3-phosphate + Cis-tetradec-7-enoyl-[acyl-carrier protein] (n-C14:1) -> Acyl carrier protein + 1,2-ditetradec-7-enoyl-sn-glycerol 3-phosphate  (cytosol)
   Genes: WP_012887310.1

20. Acylphosphatase (C14:1) (APH141)
   H2O + Tetradecanoyl-phosphate (n-C14:1) -> 2 H+ + Phosphate + Tetradecenoate (n-C14:1)  (cytosol)
   Genes: WP_012894378.1

21. 2-acyl-glycerophospho-ethanolamine acyltransferase (n-C14:1) (2AGPEAT141)
   2-Acyl-sn-glycero-3-phosphoethanolamine (n-C14:1) + ATP + Tetradecenoate (n-C14:1) -> AMP + Phosphatidylethanolamine (ditetradec-7-enoyl, n-C14:1) + Diphosphate  (cytosol)
   Genes: WP_012890866.1

22. 2-acyl-glycerophospho-glycerol acyltransferase (n-C14:1) (2AGPGAT141)
   2-Acyl-sn-glycero-3-phosphoglycerol (n-C14:1) + ATP + Tetradecenoate (n-C14:1) -> AMP + Phosphatidylglycerol (ditetradec-7-enoyl, n-C14:1) + Diphosphate  (cytosol)
   Genes: WP_012890866.1

23. Acyl-(acyl carrier protein):phosphate acyltransferase (C16:0) (ACPPAT160)
   H+ + Palmitoyl-ACP (n-C16:0ACP) + Phosphate -> Acyl carrier protein + Hexadecanoyl-phosphate (n-C16:0)  (cytosol)
   Genes: WP_081453359.1

24. Acyl-phosphate:glycerol-3-phosphate acyltransferase (C16:0) (APG3PAT160)
   Glycerol 3-phosphate + Hexadecanoyl-phosphate (n-C16:0) -> 1-hexadecanoyl-sn-glycerol 3-phosphate + H+ + Phosphate  (cytosol)
   Genes: WP_012890493.1

25. 1-hexadecanoyl-sn-glycerol 3-phosphate O-acyltransferase (n-C16:0) (AGPAT160), EC 2.3.1.51
   1-hexadecanoyl-sn-glycerol 3-phosphate + Palmitoyl-ACP (n-C16:0ACP) -> Acyl carrier protein + 1,2-dihexadecanoyl-sn-glycerol 3-phosphate  (cytosol)
   Genes: WP_012887310.1 or WP_012889416.1 or WP_012894396.1

26. CDP-diacylglycerol synthetase (n-C16:0) (DASYN160), EC 2.7.7.41
   CTP + H+ + 1,2-dihexadecanoyl-sn-glycerol 3-phosphate -> CDP-1,2-dihexadecanoylglycerol + Diphosphate  (cytosol)
   Genes: WP_012888600.1 or WP_012888849.1

27. CDPPT160
   CDP-1,2-dihexadecanoylglycerol + Myo-Inositol -> CMP + H+ + Phosphatidyl 1D myo inositol  (cytosol)
   Genes: WP_012892592.1

28. Phosphatidylglycerol synthase (n-C16:0) (PGSA160), EC 2.7.8.5
   CDP-1,2-dihexadecanoylglycerol + Glycerol 3-phosphate -> CMP + H+ + Phosphatidylglycerophosphate (dihexadecanoyl, n-C16:0)  (cytosol)
   Genes: WP_012888902.1 or WP_012890650.1

29. Acylphosphatase (C16:0) (APH160)
   H2O + Hexadecanoyl-phosphate (n-C16:0) -> 2 H+ + Hexadecanoate (n-C16:0) + Phosphate  (cytosol)
   Genes: WP_012894378.1

30. 2-acyl-glycerophospho-ethanolamine acyltransferase (n-C16:0) (2AGPEAT160), EC 2.3.1.40
   2-Acyl-sn-glycero-3-phosphoethanolamine (n-C16:0) + ATP + Hexadecanoate (n-C16:0) -> AMP + Phosphatidylethanolamine (dihexadecanoyl, n-C16:0) + Diphosphate  (cytosol)
   Genes: WP_012890866.1

31. 2-acyl-glycerophospho-glycerol acyltransferase (n-C16:0) (2AGPGAT160)
   2-Acyl-sn-glycero-3-phosphoglycerol (n-C16:0) + ATP + Hexadecanoate (n-C16:0) -> AMP + Phosphatidylglycerol (dihexadecanoyl, n-C16:0) + Diphosphate  (cytosol)
   Genes: WP_012890866.1

32. Acyl-(acyl carrier protein):phosphate acyltransferase (C16:1) (ACPPAT161)
   H+ + Cis-hexadec-9-enoyl-[acyl-carrier protein] (n-C16:1) + Phosphate -> Acyl carrier protein + Hexadecanoyl-phosphate (n-C16:1)  (cytosol)
   Genes: WP_081453359.1

33. Acyl-phosphate:glycerol-3-phosphate acyltransferase (C16:1) (APG3PAT161)
   Glycerol 3-phosphate + Hexadecanoyl-phosphate (n-C16:1) -> 1-hexadec-9-enoyl-sn-glycerol 3-phosphate + H+ + Phosphate  (cytosol)
   Genes: WP_012890493.1

34. 1-hexadec-7-enoyl-sn-glycerol 3-phosphate O-acyltransferase (n-C16:1) (AGPAT161), EC 2.3.1.51
   1-hexadec-9-enoyl-sn-glycerol 3-phosphate + Cis-hexadec-9-enoyl-[acyl-carrier protein] (n-C16:1) -> Acyl carrier protein + 1,2-dihexadec-9-enoyl-sn-glycerol 3-phosphate  (cytosol)
   Genes: WP_012887310.1 or WP_012894396.1

35. CDP-diacylglycerol synthetase (n-C16:1) (DASYN161), EC 2.7.7.41
   CTP + H+ + 1,2-dihexadec-9-enoyl-sn-glycerol 3-phosphate -> CDP-1,2-dihexadec-9-enoylglycerol + Diphosphate  (cytosol)
   Genes: WP_012888849.1

36. CDP-Diacylglycerol pyrophostatase (n-C16:1) (CDAPPA161), EC 3.6.1.26
   CDP-1,2-dihexadec-9-enoylglycerol + H2O -> CMP + 2 H+ + 1,2-dihexadec-9-enoyl-sn-glycerol 3-phosphate  (cytosol)

37. Acylphosphatase (C16:1) (APH161)
   H2O + Hexadecanoyl-phosphate (n-C16:1) -> 2 H+ + Hexadecenoate (n-C16:1) + Phosphate  (cytosol)
   Genes: WP_012894378.1

38. 2-acyl-glycerophospho-ethanolamine acyltransferase (n-C16:1) (2AGPEAT161)
   2-Acyl-sn-glycero-3-phosphoethanolamine (n-C16:1) + ATP + Hexadecenoate (n-C16:1) -> AMP + Phosphatidylethanolamine (dihexadec-9enoyl, n-C16:1) + Diphosphate  (cytosol)
   Genes: WP_012890866.1

39. 2-acyl-glycerophospho-glycerol acyltransferase (n-C16:1) (2AGPGAT161)
   2-Acyl-sn-glycero-3-phosphoglycerol (n-C16:1) + ATP + Hexadecenoate (n-C16:1) -> AMP + Phosphatidylglycerol (dihexadec-9-enoyl, n-C16:1) + Diphosphate  (cytosol)
   Genes: WP_012890866.1

40. Acyl-(acyl carrier protein):phosphate acyltransferase (C18:0) (ACPPAT180)
   H+ + Octadecanoyl-ACP (n-C18:0ACP) + Phosphate -> Acyl carrier protein + Octadecanoyl-phosphate (n-C18:0)  (cytosol)
   Genes: WP_081453359.1

41. Acyl-phosphate:glycerol-3-phosphate acyltransferase (C18:0) (APG3PAT180)
   Glycerol 3-phosphate + Octadecanoyl-phosphate (n-C18:0) -> 1-octadecanoyl-sn-glycerol 3-phosphate + H+ + Phosphate  (cytosol)
   Genes: WP_012890493.1

42. 1-octadecanoyl-sn-glycerol 3-phosphate O-acyltransferase (n-C18:0) (AGPAT180), EC 2.3.1.51
   1-octadecanoyl-sn-glycerol 3-phosphate + Octadecanoyl-ACP (n-C18:0ACP) -> Acyl carrier protein + 1,2-dioctadecanoyl-sn-glycerol 3-phosphate  (cytosol)
   Genes: WP_012887310.1 or WP_012894396.1

43. CDP-diacylglycerol synthetase (n-C18:0) (DASYN180), EC 2.7.7.41
   CTP + H+ + 1,2-dioctadecanoyl-sn-glycerol 3-phosphate -> CDP-1,2-dioctadecanoylglycerol + Diphosphate  (cytosol)
   Genes: WP_012888849.1

44. Phosphatidylserine syntase (n-C18:0) (PSSA180), EC 2.7.8.8
   CDP-1,2-dioctadecanoylglycerol + L-Serine -> CMP + H+ + Phosphatidylserine (dioctadecanoyl, n-C18:0)  (cytosol)

45. Phosphatidylserine decarboxylase (n-C18:0) (PSD180), EC 4.1.1.65
   H+ + Phosphatidylserine (dioctadecanoyl, n-C18:0) -> CO2 + Phosphatidylethanolamine (dioctadecanoyl, n-C18:0)  (cytosol)

46. Acylphosphatase (C18:0) (APH180)
   H2O + Octadecanoyl-phosphate (n-C18:0) -> 2 H+ + Octadecanoate (n-C18:0) + Phosphate  (cytosol)
   Genes: WP_012894378.1

47. 2-acyl-glycerophospho-ethanolamine acyltransferase (n-C18:0) (2AGPEAT180), EC 2.3.1.40
   2-Acyl-sn-glycero-3-phosphoethanolamine (n-C18:0) + ATP + Octadecanoate (n-C18:0) -> AMP + Phosphatidylethanolamine (dioctadecanoyl, n-C18:0) + Diphosphate  (cytosol)
   Genes: WP_012890866.1

48. 2-acyl-glycerophospho-glycerol acyltransferase (n-C18:0) (2AGPGAT180)
   2-Acyl-sn-glycero-3-phosphoglycerol (n-C18:0) + ATP + Octadecanoate (n-C18:0) -> AMP + Phosphatidylglycerol (dioctadecanoyl, n-C18:0) + Diphosphate  (cytosol)
   Genes: WP_012890866.1

49. Acyl-(acyl carrier protein):phosphate acyltransferase (C18:1) (ACPPAT181)
   H+ + Cis-octadec-11-enoyl-[acyl-carrier protein] (n-C18:1) + Phosphate -> Acyl carrier protein + Octadecanoyl-phosphate (n-C18:1)  (cytosol)
   Genes: WP_081453359.1

50. Acyl-phosphate:glycerol-3-phosphate acyltransferase (C18:1) (APG3PAT181)
   Glycerol 3-phosphate + Octadecanoyl-phosphate (n-C18:1) -> 1-octadec-11-enoyl-sn-glycerol 3-phosphate + H+ + Phosphate  (cytosol)
   Genes: WP_012890493.1

51. 1-octadec-7-enoyl-sn-glycerol 3-phosphate O-acyltransferase (n-C18:1) (AGPAT181), EC 2.3.1.51
   1-octadec-11-enoyl-sn-glycerol 3-phosphate + Cis-octadec-11-enoyl-[acyl-carrier protein] (n-C18:1) -> Acyl carrier protein + 1,2-dioctadec-11-enoyl-sn-glycerol 3-phosphate  (cytosol)
   Genes: WP_012887310.1 or WP_012894396.1

52. CDP-diacylglycerol synthetase (n-C18:1) (DASYN181), EC 2.7.7.41
   CTP + H+ + 1,2-dioctadec-11-enoyl-sn-glycerol 3-phosphate -> CDP-1,2-dioctadec-11-enoylglycerol + Diphosphate  (cytosol)
   Genes: WP_012888849.1

53. Phosphatidylglycerol synthase (n-C18:1) (PGSA181), EC 2.7.8.5
   CDP-1,2-dioctadec-11-enoylglycerol + Glycerol 3-phosphate -> CMP + H+ + Phosphatidylglycerophosphate (dioctadec-11-enoyl, n-C18:1)  (cytosol)

54. Phosphatidylglycerol phosphate phosphatase (n-C18:1) (PGPP181), EC 3.1.3.27
   H2O + Phosphatidylglycerophosphate (dioctadec-11-enoyl, n-C18:1) -> Phosphatidylglycerol (dioctadec-11-enoyl, n-C18:1) + Phosphate  (cytosol)

55. Acylphosphatase (C18:1) (APH181)
   H2O + Octadecanoyl-phosphate (n-C18:1) -> 2 H+ + Octadecenoate (n-C18:1) + Phosphate  (cytosol)
   Genes: WP_012894378.1

56. 2-acyl-glycerophospho-ethanolamine acyltransferase (n-C18:1) (2AGPEAT181)
   2-Acyl-sn-glycero-3-phosphoethanolamine (n-C18:1) + ATP + Octadecenoate (n-C18:1) -> AMP + Phosphatidylethanolamine (dioctadec-11-enoyl, n-C18:1) + Diphosphate  (cytosol)
   Genes: WP_012890866.1

57. Diacylglycerol kinase (n-C16:0) (DAGK160), EC 2.7.1.107
   1,2-Diacyl-sn-glycerol (dihexadecanoyl, n-C16:0) + ATP -> ADP + H+ + 1,2-dihexadecanoyl-sn-glycerol 3-phosphate  (cytosol)
   Genes: WP_012888467.1

58. Glycerophosphodiester phosphodiesterase (Glycerophosphoglycerol) (GPDDA4), EC 3.1.4.46
   Glycerophosphoglycerol + H2O -> Glycerol + Glycerol 3-phosphate + H+  (cytosol)
   Genes: WP_012887165.1 or WP_081453136.1

59. Glycerol-3-phosphate dehydrogenase (NAD) (G3PD1), EC 1.1.1.94
   Glycerol 3-phosphate + NAD+ <-> Dihydroxyacetone phosphate + H+ + NADH  (cytosol)
   Genes: WP_012887916.1 or WP_012894240.1 or WP_012894395.1 or WP_086012383.1

60. Lysophospholipase L2 (2-acylglycerophosphoethanolamine, n-C18:0) (LPLIPAL2E180), EC 3.1.1.5
   2-Acyl-sn-glycero-3-phosphoethanolamine (n-C18:0) + H2O -> Sn-Glycero-3-phosphoethanolamine + H+ + Octadecanoate (n-C18:0)  (cytosol)
   Genes: WP_052316863.1

61. Glycerophosphodiester phosphodiesterase (Glycerophosphoethanolamine) (GPDDA2), EC 3.1.4.46
   Sn-Glycero-3-phosphoethanolamine + H2O -> Ethanolamine + Glycerol 3-phosphate + H+  (cytosol)
   Genes: WP_012887165.1 or WP_012891999.1 or WP_012894309.1 or WP_081453136.1

62. Phosphatidylglycerol phosphate phosphatase (periplasm, n-C16:0) (PGPP160pp), EC 3.1.3.27
   H2O + Phosphatidylglycerophosphate (dihexadecanoyl, n-C16:0) -> Phosphatidylglycerol (dihexadecanoyl, n-C16:0) + Phosphate  (periplasm)

63. Phospholipase A1 (phosphatidylglycerol, n-C16:0) (periplasm) (PLIPA1G160pp)
   H2O + Phosphatidylglycerol (dihexadecanoyl, n-C16:0) -> 2-Acyl-sn-glycero-3-phosphoglycerol (n-C16:0) + H+ + Hexadecanoate (n-C16:0)  (periplasm)

64. Phospholipase A2 (phosphatidylglycerol, n-C16:0) (periplasm) (PLIPA2G160pp)
   H2O + Phosphatidylglycerol (dihexadecanoyl, n-C16:0) -> 1-Acyl-sn-glycero-3-phosphoglycerol (n-C16:0) + H+ + Hexadecanoate (n-C16:0)  (periplasm)

65. Lysophospholipase L1 (2-acylglycerophosphoglycerol, n-C16:0) (periplasm) (LPLIPAL1G160pp)
   1-Acyl-sn-glycero-3-phosphoglycerol (n-C16:0) + H2O -> Glycerophosphoglycerol + H+ + Hexadecanoate (n-C16:0)  (periplasm)
   Genes: WP_012891013.1

66. Phospholipase A1 (phosphatidylethanolamine, n-C14:0) (periplasm) (PLIPA1E140pp)
   H2O + Phosphatidylethanolamine (ditetradecanoyl, n-C14:0) -> 2-Acyl-sn-glycero-3-phosphoethanolamine (n-C14:0) + H+ + Tetradecanoate (n-C14:0)  (periplasm)

67. Phospholipase A1 (phosphatidylethanolamine, n-C14:1) (periplasm) (PLIPA1E141pp)
   H2O + Phosphatidylethanolamine (ditetradec-7-enoyl, n-C14:1) -> 2-Acyl-sn-glycero-3-phosphoethanolamine (n-C14:1) + H+ + Tetradecenoate (n-C14:1)  (periplasm)

68. Phospholipase A1 (phosphatidylethanolamine, n-C16:0) (periplasm) (PLIPA1E160pp), EC 3.1.1.32
   H2O + Phosphatidylethanolamine (dihexadecanoyl, n-C16:0) -> 2-Acyl-sn-glycero-3-phosphoethanolamine (n-C16:0) + H+ + Hexadecanoate (n-C16:0)  (periplasm)

69. Phospholipase A1 (phosphatidylethanolamine, n-C16:1) (periplasm) (PLIPA1E161pp)
   H2O + Phosphatidylethanolamine (dihexadec-9enoyl, n-C16:1) -> 2-Acyl-sn-glycero-3-phosphoethanolamine (n-C16:1) + H+ + Hexadecenoate (n-C16:1)  (periplasm)

70. Phospholipase A1 (phosphatidylethanolamine, n-C18:0) (periplasm) (PLIPA1E180pp), EC 3.1.1.32
   H2O + Phosphatidylethanolamine (dioctadecanoyl, n-C18:0) -> 2-Acyl-sn-glycero-3-phosphoethanolamine (n-C18:0) + H+ + Octadecanoate (n-C18:0)  (periplasm)

71. Phospholipase A1 (phosphatidylethanolamine, n-C18:1) (periplasm) (PLIPA1E181pp)
   H2O + Phosphatidylethanolamine (dioctadec-11-enoyl, n-C18:1) -> 2-Acyl-sn-glycero-3-phosphoethanolamine (n-C18:1) + H+ + Octadecenoate (n-C18:1)  (periplasm)

72. Phospholipase A1 (phosphatidylglycerol, n-C12:0) (periplasm) (PLIPA1G120pp)
   H2O + Phosphatidylglycerol (didodecanoyl, n-C12:0) -> 2-Acyl-sn-glycero-3-phosphoglycerol (n-C12:0) + Dodecanoate (n-C12:0) + H+  (periplasm)

73. Phospholipase A1 (phosphatidylglycerol, n-C14:1) (periplasm) (PLIPA1G141pp)
   H2O + Phosphatidylglycerol (ditetradec-7-enoyl, n-C14:1) -> 2-Acyl-sn-glycero-3-phosphoglycerol (n-C14:1) + H+ + Tetradecenoate (n-C14:1)  (periplasm)

74. Phospholipase A1 (phosphatidylglycerol, n-C16:1) (periplasm) (PLIPA1G161pp)
   H2O + Phosphatidylglycerol (dihexadec-9-enoyl, n-C16:1) -> 2-Acyl-sn-glycero-3-phosphoglycerol (n-C16:1) + H+ + Hexadecenoate (n-C16:1)  (periplasm)

75. Phospholipase A1 (phosphatidylglycerol, n-C18:0) (periplasm) (PLIPA1G180pp)
   H2O + Phosphatidylglycerol (dioctadecanoyl, n-C18:0) -> 2-Acyl-sn-glycero-3-phosphoglycerol (n-C18:0) + H+ + Octadecanoate (n-C18:0)  (periplasm)

76. Phospholipase A2 (phosphatidate, n-C12:0) (periplasm) (PLIPA2A120pp), EC 3.1.1.4
   H2O + 1,2-didodecanoyl-sn-glycerol 3-phosphate -> 1-dodecanoyl-sn-glycerol 3-phosphate + Dodecanoate (n-C12:0) + H+  (periplasm)

77. Lysophospholipase L1 (2-acylglycerophosphotidate, n-C12:0) (periplasm) (LPLIPAL1A120pp), EC 3.1.1.5
   1-dodecanoyl-sn-glycerol 3-phosphate + H2O -> Dodecanoate (n-C12:0) + Glycerol 3-phosphate + H+  (periplasm)
   Genes: WP_012891013.1

78. Phospholipase A2 (phosphatidate, n-C14:0) (periplasm) (PLIPA2A140pp), EC 3.1.1.4
   H2O + 1,2-ditetradecanoyl-sn-glycerol 3-phosphate -> 1-tetradecanoyl-sn-glycerol 3-phosphate + H+ + Tetradecanoate (n-C14:0)  (periplasm)

79. Lysophospholipase L1 (2-acylglycerophosphotidate, n-C14:0) (periplasm) (LPLIPAL1A140pp), EC 3.1.1.5
   1-tetradecanoyl-sn-glycerol 3-phosphate + H2O -> Glycerol 3-phosphate + H+ + Tetradecanoate (n-C14:0)  (periplasm)
   Genes: WP_012891013.1

80. Phospholipase A2 (phosphatidate, n-C14:1) (periplasm) (PLIPA2A141pp), EC 3.1.1.4
   H2O + 1,2-ditetradec-7-enoyl-sn-glycerol 3-phosphate -> 1-tetradec-7-enoyl-sn-glycerol 3-phosphate + H+ + Tetradecenoate (n-C14:1)  (periplasm)

81. Lysophospholipase L1 (2-acylglycerophosphotidate, n-C14:1) (periplasm) (LPLIPAL1A141pp), EC 3.1.1.5
   1-tetradec-7-enoyl-sn-glycerol 3-phosphate + H2O -> Glycerol 3-phosphate + H+ + Tetradecenoate (n-C14:1)  (periplasm)
   Genes: WP_012891013.1

82. Phospholipase A2 (phosphatidate, n-C16:0) (periplasm) (PLIPA2A160pp), EC 3.1.1.4
   H2O + 1,2-dihexadecanoyl-sn-glycerol 3-phosphate -> 1-hexadecanoyl-sn-glycerol 3-phosphate + H+ + Hexadecanoate (n-C16:0)  (periplasm)

83. Lysophospholipase L1 (2-acylglycerophosphotidate, n-C16:0) (periplasm) (LPLIPAL1A160pp), EC 3.1.1.5
   1-hexadecanoyl-sn-glycerol 3-phosphate + H2O -> Glycerol 3-phosphate + H+ + Hexadecanoate (n-C16:0)  (periplasm)
   Genes: WP_012891013.1

84. Phospholipase A2 (phosphatidate, n-C16:1) (periplasm) (PLIPA2A161pp)
   H2O + 1,2-dihexadec-9-enoyl-sn-glycerol 3-phosphate -> 1-hexadec-9-enoyl-sn-glycerol 3-phosphate + H+ + Hexadecenoate (n-C16:1)  (periplasm)

85. Lysophospholipase L1 (2-acylglycerophosphotidate, n-C16:1) (periplasm) (LPLIPAL1A161pp)
   1-hexadec-9-enoyl-sn-glycerol 3-phosphate + H2O -> Glycerol 3-phosphate + H+ + Hexadecenoate (n-C16:1)  (periplasm)
   Genes: WP_012891013.1

86. Phospholipase A2 (phosphatidate, n-C18:0) (periplasm) (PLIPA2A180pp), EC 3.1.1.4
   H2O + 1,2-dioctadecanoyl-sn-glycerol 3-phosphate -> 1-octadecanoyl-sn-glycerol 3-phosphate + H+ + Octadecanoate (n-C18:0)  (periplasm)

87. Lysophospholipase L1 (2-acylglycerophosphotidate, n-C18:0) (periplasm) (LPLIPAL1A180pp), EC 3.1.1.5
   1-octadecanoyl-sn-glycerol 3-phosphate + H2O -> Glycerol 3-phosphate + H+ + Octadecanoate (n-C18:0)  (periplasm)
   Genes: WP_012891013.1

88. Phospholipase A2 (phosphatidate, n-C18:1) (periplasm) (PLIPA2A181pp)
   H2O + 1,2-dioctadec-11-enoyl-sn-glycerol 3-phosphate -> 1-octadec-11-enoyl-sn-glycerol 3-phosphate + H+ + Octadecenoate (n-C18:1)  (periplasm)

89. Lysophospholipase L1 (2-acylglycerophosphotidate, n-C18:1) (periplasm) (LPLIPAL1A181pp)
   1-octadec-11-enoyl-sn-glycerol 3-phosphate + H2O -> Glycerol 3-phosphate + H+ + Octadecenoate (n-C18:1)  (periplasm)
   Genes: WP_012891013.1

90. Phospholipase A2 (phosphatidylethanolamine, n-C12:0) (periplasm) (PLIPA2E120pp)
   H2O + Phosphatidylethanolamine (didodecanoyl, n-C12:0) -> 1-Acyl-sn-glycero-3-phosphoethanolamine (n-C12:0) + Dodecanoate (n-C12:0) + H+  (periplasm)

91. Lysophospholipase L1 (2-acylglycerophosphoethanolamine, n-C12:0) (periplasm) (LPLIPAL1E120pp)
   1-Acyl-sn-glycero-3-phosphoethanolamine (n-C12:0) + H2O -> Dodecanoate (n-C12:0) + Sn-Glycero-3-phosphoethanolamine + H+  (periplasm)
   Genes: WP_012891013.1

92. Phospholipase A2 (phosphatidylglycerol, n-C14:0) (periplasm) (PLIPA2G140pp)
   H2O + Phosphatidylglycerol (ditetradecanoyl, n-C14:0) -> 1-Acyl-sn-glycero-3-phosphoglycerol (n-C14:0) + H+ + Tetradecanoate (n-C14:0)  (periplasm)

93. Lysophospholipase L1 (2-acylglycerophosphoglycerol, n-C14:0) (periplasm) (LPLIPAL1G140pp)
   1-Acyl-sn-glycero-3-phosphoglycerol (n-C14:0) + H2O -> Glycerophosphoglycerol + H+ + Tetradecanoate (n-C14:0)  (periplasm)
   Genes: WP_012891013.1

94. Phospholipase A2 (phosphatidylglycerol, n-C18:1) (periplasm) (PLIPA2G181pp)
   H2O + Phosphatidylglycerol (dioctadec-11-enoyl, n-C18:1) -> 1-Acyl-sn-glycero-3-phosphoglycerol (n-C18:1) + H+ + Octadecenoate (n-C18:1)  (periplasm)

95. Lysophospholipase L1 (2-acylglycerophosphoglycerol, n-C18:1) (periplasm) (LPLIPAL1G181pp)
   1-Acyl-sn-glycero-3-phosphoglycerol (n-C18:1) + H2O -> Glycerophosphoglycerol + H+ + Octadecenoate (n-C18:1)  (periplasm)
   Genes: WP_012891013.1

96. Sulfite reductase (SO3R)
   5 H+ + 3 NADH + Sulfite -> 3 H2O + Hydrogen sulfide + 3 NAD+  (cytosol)

Genes: WP_012890866.1, WP_081453359.1, WP_012887310.1, WP_012889416.1, WP_012894396.1, WP_012890493.1, WP_012894378.1, WP_012892592.1, WP_012888467.1, WP_012888849.1, WP_012888600.1, WP_012887916.1, WP_012894240.1, WP_012894395.1, WP_086012383.1, WP_012887165.1, WP_012891999.1, WP_012894309.1, WP_081453136.1, WP_012891013.1, WP_052316863.1, WP_012888902.1, WP_012890650.1